Vitamin B6 metabolism - Devosia rhizoryzae
KEGG pathway drh00750
Organism: Devosia rhizoryzae (Prokaryotes > Bacteria > Alphaproteobacteria > Devosia)
Derived from the reference map by orthology, which does not show that the pathway is active here.
Class: Metabolism > Metabolism of cofactors and vitamins

[Pyridoxal phosphate biosynthesis, erythrose-4P => pyridoxal-P (module M00124, partly present)]
1) D-Erythrose 4-phosphate <=> 4-Phospho-D-erythronate. Reaction R01825. No gene is listed for this step.
2) 4-Phospho-D-erythronate <=> 2-Oxo-3-hydroxy-4-phosphobutanoate. Reaction R04210. No gene is listed for this step.
3) 2-Oxo-3-hydroxy-4-phosphobutanoate <=> O-Phospho-4-hydroxy-L-threonine. O-Phospho-4-hydroxy-L-threonine + 2-Oxoglutarate <=> 2-Oxo-3-hydroxy-4-phosphobutanoate + L-Glutamate (R05085, EC 2.6.1.52). Catalysed by phosphoserine aminotransferase: JI748_00895.
4) O-Phospho-4-hydroxy-L-threonine => 2-Amino-3-oxo-4-phosphonooxybutyrate. O-Phospho-4-hydroxy-L-threonine + NAD+ <=> 2-Amino-3-oxo-4-phosphonooxybutyrate + NADH + H+ (R05681, EC 1.1.1.262). Catalysed by 4-hydroxythreonine-4-phosphate dehydrogenase: pdxA (JI748_08365).
5) 2-Amino-3-oxo-4-phosphonooxybutyrate => 3-Amino-2-oxopropyl phosphate. 2-Amino-3-oxo-4-phosphonooxybutyrate <=> 3-Amino-2-oxopropyl phosphate + CO2 (R07406, EC 1.1.1.262). Catalysed by 4-hydroxythreonine-4-phosphate dehydrogenase: pdxA.
6) 3-Amino-2-oxopropyl phosphate => Pyridoxine phosphate. 3-Amino-2-oxopropyl phosphate + 1-Deoxy-D-xylulose 5-phosphate <=> Pyridoxine phosphate + Orthophosphate + 2 H2O (R05838, EC 2.6.99.2). Catalysed by pyridoxine 5-phosphate synthase: JI748_04180.
7) Pyridoxine phosphate => Pyridoxal phosphate. Pyridoxine phosphate + Oxygen <=> Hydrogen peroxide + Pyridoxal phosphate (R00278, EC 1.4.3.5). Catalysed by pyridoxamine 5'-phosphate oxidase: pdxH (JI748_10785).

[Further reactions]
  O-Phospho-4-hydroxy-L-threonine => 4-Hydroxy-L-threonine. O-Phospho-4-hydroxy-L-threonine + H2O <=> 4-Hydroxy-L-threonine + Orthophosphate (R05086, EC 4.2.3.1). Catalysed by threonine synthase: JI748_10180.
  Pyridoxine <=> Pyridoxal. Pyridoxine + NADP+ <=> Pyridoxal + NADPH + H+ (R01708, EC 1.1.1.65). Catalysed by pyridoxine 4-dehydrogenase: JI748_17200.
  Pyridoxine <=> Pyridoxal. Pyridoxine + Oxygen <=> Pyridoxal + Hydrogen peroxide (R01711, EC 1.4.3.5). Catalysed by pyridoxamine 5'-phosphate oxidase: pdxH.
  Pyridoxamine phosphate => Pyridoxal phosphate. Pyridoxamine phosphate + H2O + Oxygen <=> Pyridoxal phosphate + Ammonia + Hydrogen peroxide (R00277, EC 1.4.3.5). Catalysed by pyridoxamine 5'-phosphate oxidase: pdxH.
  Pyridoxamine <=> Pyridoxal. Pyridoxamine + H2O + Oxygen <=> Pyridoxal + Ammonia + Hydrogen peroxide (R01710, EC 1.4.3.5). Catalysed by pyridoxamine 5'-phosphate oxidase: pdxH.
